C21-steroid hormone metabolism in Campylorhamphus procurvoides

Class: Lipid metabolism. Proteins placed by automatic annotation (unreviewed entries).

Member: cholesterol monooxygenase (side-chain-cleaving) (EC 1.14.15.6). Genes: Cyp11a1_0 (CAMPRO_R00450, A0A851N480), Cyp11a1_1 (CAMPRO_R15612, A0A851NDI1)
  6 reduced [adrenodoxin] + cholesterol + 3 O2 + 6 H(+) = 4-methylpentanal + pregnenolone + 6 oxidized [adrenodoxin] + 4 H2O [RHEA:35739]
